TRNA-queuosine biosynthesis in Salmonella enterica subsp. arizonae

Class: tRNA modification. Proteins placed by automatic annotation (unreviewed entries).

Member: preQ1 synthase (EC 1.7.1.13). Genes: queF (NCTC7307_01100, A0A2X4T2B9)
  7-aminomethyl-7-carbaguanine + 2 NADP(+) = 7-cyano-7-carbaguanine + 2 NADPH + 3 H(+) [RHEA:13409]
Member: S-adenosylmethionine:tRNA ribosyltransferase-isomerase (EC 2.4.99.17). Genes: queA (NCTC7307_04187, A0A2X4THF2)
  7-aminomethyl-7-carbaguanosine(34) in tRNA + S-adenosyl-L-methionine = epoxyqueuosine(34) in tRNA + adenine + L-methionine + 2 H(+) [RHEA:32155]
